Organism: Lolium perenne
Source: MapMan bin assignment (PLAZA 5.0)

Genes assigned to this bin (1):
- V3.Lp_chr3_0G12868

MapMan bin: Cell cycle organisation > germline development > embryogenesis > regulatory factor (GEX3)
Identifier: 13.7.4.2
Parent bin: Cell cycle organisation > germline development > embryogenesis
